# Selenocompound metabolism - Natrinema sp. J7-2
KEGG pathway nat00450
Organism: Natrinema sp. J7-2 (Prokaryotes > Archaea > Methanobacteriota > Natrinema)
Projected from a reference pathway through KEGG orthologs, so not all of it need apply to this organism.
Only part of this genome's gene assignments is listed here.
Class: Metabolism > Metabolism of other amino acids

Reactions
- L-Selenocysteine => L-Alanine + Hydrogen selenide. L-Selenocysteine + Reduced acceptor <=> Hydrogen selenide + L-Alanine + Acceptor (R03599, EC 4.4.1.16). Catalysed by cysteine desulfurase / selenocysteine lyase: NJ7G_0320.
- Se-Methyl-L-selenocysteine => Methaneselenol. Se-Methyl-L-selenocysteine + H2O <=> Pyruvate + Ammonia + Methaneselenol (R09366, EC 4.4.1.1). Catalysed by cystathionine gamma-lyase: NJ7G_1165.
- Selenohomocysteine => L-Selenomethionine. Selenohomocysteine + 5-Methyltetrahydropteroyltri-L-glutamate <=> L-Selenomethionine + Tetrahydropteroyltri-L-glutamate (R09365, EC 2.1.1.14). Catalysed by 5-methyltetrahydropteroyltriglutamate--homocysteine methyltransferase: NJ7G_1175, NJ7G_1176.
- L-Selenomethionine => Methaneselenol. L-Selenomethionine + H2O <=> Methaneselenol + Ammonia + 2-Oxobutanoate (R04770, EC 4.4.1.1). Catalysed by cystathionine gamma-lyase: NJ7G_1165.
- L-Selenomethionine => Selenomethionyl-tRNA(Met). ATP + L-Selenomethionine + tRNA(Met) <=> AMP + Diphosphate + Selenomethionyl-tRNA(Met) (R04773, EC 6.1.1.10). Catalysed by methionyl-tRNA synthetase: NJ7G_4193.
- Selenite => Hydrogen selenide. Hydrogen selenide + 3 NADP+ + 3 H2O <=> Selenite + 3 NADPH + 5 H+ (R03596, EC 1.8.1.9). Catalysed by thioredoxin reductase (NADPH): NJ7G_0281, NJ7G_1520, NJ7G_1798, NJ7G_3788.
- Methylselenic acid => Methaneselenol. 2 NADPH + 2 H+ + Methylselenic acid <=> 2 NADP+ + 2 H2O + Methaneselenol (R09372, EC 1.8.1.9). Catalysed by thioredoxin reductase (NADPH): NJ7G_0281, NJ7G_1520, NJ7G_1798, NJ7G_3788.
